A KEGG organism pathway
Organism: Vibrio spartinae (Prokaryotes > Bacteria > other Gammaproteobacteria > Vibrio)
Derived from the reference map by orthology, which does not show that the pathway is active here.

[Reactions]
- Benzoyl phosphate => Benzoate. Benzoyl phosphate + H2O <=> Benzoate + Orthophosphate (R01421, EC 3.6.1.7). Catalysed by acylphosphatase: yccX (Vspart_01642).
- Phenol => 4-Hydroxybenzoate. 4-Hydroxybenzoate <=> Phenol + CO2 (R01238, EC 4.1.1.61). Catalysed by vanillate/4-hydroxybenzoate decarboxylase subunit C: bsdC (Vspart_04500).
- Benzamide => Benzoate. Benzamide + H2O <=> Benzoate + Ammonia (R05590, EC 3.5.1.4). Catalysed by amidase: atzE (Vspart_04151).

The pathway described above: Aminobenzoate degradation - Vibrio spartinae
KEGG pathway vsr00627
Class: Metabolism > Xenobiotics biodegradation and metabolism
